# Protein biosynthesis > organelle machinery > plastidial ribosome

Organism: Durio zibethinus
Source: MapMan bin assignment (PLAZA 5.0)

Protein biosynthesis > organelle machinery > plastidial ribosome > large ribosomal subunit proteome (36):
- Duzib093G0151
- Duzib086G0007
- Duzib116G0588
- Duzib177G0794
- Duzib177G0638
- Duzib160G0806
- Duzib251G0959
- Duzib133G0102
- Duzib147G0262
- Duzib125G0004
- Duzib251G0293
- Duzib168G1713
- Duzib093G2206
- Duzib026G0002
- Duzib205G0484
- Duzib187G1674
- Duzib151G0304
- Duzib116G0218
- Duzib128G0245
- Duzib251G0762
- Duzib213G0969
- Duzib128G1009
- Duzib128G1851
- Duzib106G0066
- Duzib248G0790
- Duzib052G0467
- Duzib093G0437
- Duzib041G0262
- Duzib138G1745
- Duzib187G1001
- Duzib168G1043
- Duzib256G0002
- Duzib187G0334
- Duzib068G1233
- Duzib147G1590
- Duzib212G0996

Protein biosynthesis > organelle machinery > plastidial ribosome > small ribosomal subunit proteome (24):
- Duzib268G1185
- Duzib170G0605
- Duzib116G0045
- Duzib205G0007
- Duzib213G0234
- Duzib147G1480
- Duzib235G0379
- Duzib160G0510
- Duzib052G0436
- Duzib041G0758
- Duzib212G0400
- Duzib256G0002
- Duzib093G1147
- Duzib068G0950
- Duzib086G0007
- Duzib068G1375
- Duzib026G0002
- Duzib235G0013
- Duzib138G1004
- Duzib093G0986
- Duzib187G1506
- Duzib068G1058
- Duzib248G1227
- Duzib125G0004

Protein biosynthesis > organelle machinery > plastidial ribosome > plastidial ribosome-associated proteins (10):
Duzib052G0483, Duzib132G1196, Duzib133G0216, Duzib138G0992, Duzib138G1094, Duzib147G1282, Duzib150G0727, Duzib187G1793, Duzib205G0029, Duzib248G0543

Identifier: 17.7.2
Parent bin: Protein biosynthesis > organelle machinery
Child terms with annotated genes: Protein biosynthesis > organelle machinery > plastidial ribosome > large ribosomal subunit proteome (36); Protein biosynthesis > organelle machinery > plastidial ribosome > small ribosomal subunit proteome (24); Protein biosynthesis > organelle machinery > plastidial ribosome > plastidial ribosome-associated proteins (10)
